Exchange and demand reactions in Anaerovibrio lipolyticus DSM 3074
Subsystem of EMBL GEMs Anaerovibrio lipolyticus DSM 3074, a genome-scale metabolic model of Anaerovibrio lipolyticus DSM 3074. It holds 135 reactions.

Boundary reactions, extracellular space, both ways: D-Glucose; H2O; H+; 2-Oxobutanoate; 2-Phosphoglycolate; L-Leucine; 3'-AMP; 3'-cmp; 3'-GMP; 4-Hydroxybenzoate; L-Alanine; 4-Hydroxy-L-threonine; Chloride; 5-Methylthio-D-ribose; L Arabinitol; 4-Aminobutanoate; Acetaldehyde; N-Acetyl-D-glucosamine; Acetate; Phosphate; Ammonium; Adenine; Agmatine; L-Malate; D-Alanyl-D-alanine; L-Asparagine; L-Cysteine; D-Alanine; L-Glutamine; Glycine; L-Serine; L-Threonine; L-Arginine; Cys-Gly; Maltose; Fe3+; L-Lysine; Ornithine; L-Aspartate; L-Phenylalanine; Arsenite; Arsenate; Potassium; L-Proline; Methanol; Butyrate (n-C4:0); Benzoate; Calcium; 1,5-Diaminopentane; Citrate; Magnesium; Mn2+; Co2+; Zinc; Succinate; Formate; Oxalate; CO2; Cu2+; O2; L-Glutamate; D-Lactate; Deoxyribose; D-Serine; Phosphoethanolamine KDO(2)-lipid (A); Ethanolamine; Ethanol; H2; Fe2+; Enterochelin; D-Fructose; Fumarate; D-Glucose 1-phosphate; Sn-Glycero-3-phosphoethanolamine; Alpha-D-Galactose 1-phosphate; D-Galactose; Galactitol; D-Glucosamine; D-Glucuronate; D-Glyceraldehyde; Glycerol; 4-Amino-4-deoxy-L-arabinose modified core oligosaccharide lipid A (G. metallireducens, variant 1); 4-Amino-4-deoxy-L-arabinose modified core oligosaccharide lipid A (G. metallireducens, variant 2); Guanine; Hydrogen sulfide; Protoheme; L-Histidine; 4-Hydroxyphenylacetate; Hypoxanthine; Hexanoate (n-C6:0); Indole 3 acetaldehyde; L-Isoleucine; KDO(2)-lipid IV(A); L-Lactate; Two linked disacharide pentapeptide murein units (uncrosslinked, middle of chain); Two disacharide linked murein units, pentapeptide crosslinked tetrapeptide (A2pm->D-ala) (middle of chain); Three disacharide linked murein units (pentapeptide crosslinked tetrapeptide (A2pm->D-ala) tetrapeptide corsslinked tetrapeptide (A2pm->D-ala)) (middle of chain); Two disacharide linked murein units, tetrapeptide corsslinked tetrapeptide (A2pm->D-ala) (middle of chain); Three disacharide linked murein units (tetrapeptide crosslinked tetrapeptide (A2pm->D-ala) & tetrapeptide corsslinked tetrapeptide (A2pm->D-ala)) (middle of chain); Two linked disacharide pentapeptide and tetrapeptide murein units (uncrosslinked, middle of chain); Two linked disacharide tetrapeptide murein units (uncrosslinked, middle of chain); Two linked disacharide tetrapeptide and tripeptide murein units (uncrosslinked, middle of chain); Two linked disacharide pentapeptide and tripeptide murein units (uncrosslinked, middle of chain); L-Methionine; Undecaprenyl-diphospho-N-acetylmuramoyl-(N-acetylglucosamine)-L-ala-D-glu-meso-2,6-diaminopimeloyl-D-ala-D-ala; Undecaprenyl diphosphate; Nitrite; Nitrate; Undecaprenyl diphosphate galactose-rhamnose-mannose-abequose-acetyl; Phenylacetic acid; (R)-Pantothenate; Propionate (n-C3:0); Pyruvate; Sulfate; L-Tryptophan; L-Tyrosine; L-Valine; Raffinose; Spermidine; Urea; Salmochelin-S4-Fe-III; Salmochelin-S4; Sulfite; Sulfur; Sucrose; Thiamin; Thymine; Toluene; Thiosulfate; Undecaprenyl phosphate; Uracil; Xanthosine.
Boundary reactions, cytosol, leaves the system: 4-Hydroxy-benzyl alcohol; 5'-deoxyribose; Siroheme.